# Vancomycin resistance - Campylobacter vicugnae
KEGG pathway camz01502
Organism: Campylobacter vicugnae (Prokaryotes > Bacteria > Campylobacterota > Campylobacter)
Derived from the reference map by orthology, which does not show that the pathway is active here.
Class: Human Diseases > Drug resistance: antimicrobial

Vancomycin (VCM) is a glycopeptide antibiotic agent that inhibits the synthesis of peptidolgycan in the production of bacterial cell walls. It is active in most Gram-positive bacteria and acts by binding to the D-Ala-D-Ala C-terminus of pentapeptide, thus blocking the addition of subunits to the peptidoglycan backbone. The resistance to VCM was first described among enterococci in the late 1980s in Europe. Subsequently, vancomycin-resistant enteococci (VRE) have been observed in many countries. The genes encoding resistance are carried on plasmids that can tranfer themselves from cell to cell and on tranponsons that can jump from plamids to the chromosome. Up to now, at least six resistance operon types are characterized, namely VanA, VanB, VanC, VanD, VanE and VanG. The VanA and VanB operons are detected on plasmids or in the chromosome, whereas the rest are found in the chromosome. In addition, Streptomyces, which is non-pathogenic, non-glycopeptide-producing actinomycete, also shows high-level resistance to VCM. In Streptomyces, novel genes (vanK and vanJ) are characterized with no counterparts found in the resistance clusters of pathogenic bacteria. The expression of vancomycin resistance pathway is induced by the VanS-VanR two component system, and D-Ala-D-Lac or D-Ala-D-Ser dipsipeptides are formed in place of D-Ala-D-Ala dipeptide. Thus, VCM cannot bind to pentadepsipeptide[D-Lac] or pentadepsipeptide[D-Ser]. The D-Ala-D-Lac variation shows high levels of resistance to VCM, especially in VanA type, wheras the D-Ala-D-Ser variation shows low levels of resistance. The modified pepidoglycan can interact with cross-linking enzymes (PBPs), thus cell wall is successfully formed.

## Genes
  ddlA (CVIC12175_0653): D-alanine--D-alanine ligase [K01921; EC 6.3.2.4]
  alr (CVIC12175_1413): alanine racemase [K01775; EC 5.1.1.1]
  murF (CVIC12175_0656): D-alanyl-D-alanine-adding enzyme [K01929; EC 6.3.2.10]
  mraY (CVIC12175_0396): phospho-N-acetylmuramoyl-pentapeptide transferase [K01000; EC 2.7.8.13]
  murG (CVIC12175_0767): N-acetylglucosaminyl transferase [K02563; EC 2.4.1.227]
